Organism: Streptomyces violaceusniger. Proteins placed by automatic annotation (unreviewed entries).

Other members. Genes: menC_1 (SVIO_012380, A0A4D4KNX2), menC_2 (SVIO_101550, A0A4D4LE17)

Pathway: 1,4-dihydroxy-2-naphthoate biosynthesis (quinol/quinone metabolism) in Streptomyces violaceusniger.
